Organism: Tarenaya hassleriana
Source: MapMan bin assignment (PLAZA 5.0)

Genes assigned to this bin (16):
THA.LOC104798575, THA.LOC104803903, THA.LOC104806120, THA.LOC104807826, THA.LOC104809064, THA.LOC104812609, THA.LOC104812610, THA.LOC104812843, THA.LOC104813808, THA.LOC104814330, THA.LOC104816821, THA.LOC104819487, THA.LOC104820541, THA.LOC104820542, THA.LOC104826483, THA.LOC104827726

MapMan bin: Solute transport > carrier-mediated transport > DMT superfamily > organic cation transporter (PUP)
Identifier: 24.2.1.6
Parent bin: Solute transport > carrier-mediated transport > DMT superfamily
